Organism: Listeria booriae. Proteins placed by automatic annotation (unreviewed entries).

Sub-pathway: chorismate from D-erythrose 4-phosphate and phosphoenolpyruvate
Step 2 of 7: 3-dehydroquinate synthase (EC 4.2.3.4). Genes: aroB (EP57_08735, A0A099W6L9)
  7-phospho-2-dehydro-3-deoxy-D-arabino-heptonate = 3-dehydroquinate + phosphate [RHEA:21968]
Step 3 of 7: 3-dehydroquinate dehydratase (EC 4.2.1.10). Genes: aroD (EP57_15540, A0A099VYZ5)
  3-dehydroquinate = 3-dehydroshikimate + H2O [RHEA:21096]
Step 4 of 7: shikimate dehydrogenase (NADP(+)) (EC 1.1.1.25). Genes: aroE (EP57_06315, A0A099W905)
  shikimate + NADP(+) = 3-dehydroshikimate + NADPH + H(+) [RHEA:17737]
Step 5 of 7: shikimate kinase (EC 2.7.1.71). Genes: aroK (EP57_07095, A0A099WA53)
  shikimate + ATP = 3-phosphoshikimate + ADP + H(+) [RHEA:13121]
Step 6 of 7: 3-phosphoshikimate 1-carboxyvinyltransferase (EC 2.5.1.19). Genes: aroA (EP57_08715, A0A099W869)
  3-phosphoshikimate + phosphoenolpyruvate = 5-O-(1-carboxyvinyl)-3-phosphoshikimate + phosphate [RHEA:21256]
Step 7 of 7: chorismate synthase (EC 4.2.3.5). Genes: aroC (EP57_08740, A0A099W873)
  5-O-(1-carboxyvinyl)-3-phosphoshikimate = chorismate + phosphate [RHEA:21020]

Pathway: chorismate biosynthesis (metabolic intermediate biosynthesis) in Listeria booriae.
